Organism: Candidimonas nitroreducens. Proteins placed by automatic annotation (unreviewed entries).

Member: thymidylate synthase (EC 2.1.1.45). Genes: thyA (CEY11_15335, A0A225MFL2)
  dUMP + (6R)-5,10-methylene-5,6,7,8-tetrahydrofolate = 7,8-dihydrofolate + dTMP [RHEA:12104]

Pathway: dTTP biosynthesis (pyrimidine metabolism) in Candidimonas nitroreducens.
